Organism: Rhizobium lentis. Proteins placed by automatic annotation (unreviewed entries).

Sub-pathway: cob(II)yrinate a,c-diamide from precorrin-2 (aerobic route)
Step 9 of 10: hydrogenobyrinic acid a,c-diamide synthase (glutamine-hydrolyzing) (EC 6.3.5.9). Genes: cobB (GGI59_000251, A0A7W8UJK7)
  hydrogenobyrinate + 2 L-glutamine + 2 ATP + 2 H2O = hydrogenobyrinate a,c-diamide + 2 L-glutamate + 2 ADP + 2 phosphate + 2 H(+) [RHEA:12544]

Sub-pathway: adenosylcobalamin from cob(II)yrinate a,c-diamide
Step 2 of 7: corrinoid adenosyltransferase (EC 2.5.1.17). Genes: GGI59_000257 (A0A7W8UKR8)
  2 cob(II)yrinate a,c diamide + reduced [electron-transfer flavoprotein] + 2 ATP = 2 adenosylcob(III)yrinate a,c-diamide + 2 triphosphate + oxidized [electron-transfer flavoprotein] + 3 H(+) [RHEA:11528]
  2 cob(II)alamin + reduced [electron-transfer flavoprotein] + 2 ATP = 2 adenosylcob(III)alamin + 2 triphosphate + oxidized [electron-transfer flavoprotein] + 3 H(+) [RHEA:28671]
Step 2 of 7: corrinoid adenosyltransferase (EC 2.5.1.17). Genes: GGI59_006228 (A0A7W8XKL4)
  2 cob(II)alamin + reduced [electron-transfer flavoprotein] + 2 ATP = 2 adenosylcob(III)alamin + 2 triphosphate + oxidized [electron-transfer flavoprotein] + 3 H(+) [RHEA:28671]
  2 cob(II)yrinate a,c diamide + reduced [electron-transfer flavoprotein] + 2 ATP = 2 adenosylcob(III)yrinate a,c-diamide + 2 triphosphate + oxidized [electron-transfer flavoprotein] + 3 H(+) [RHEA:11528]
Step 5 of 7: adenosylcobinamide-phosphate guanylyltransferase (EC 2.7.7.62); adenosylcobinamide kinase (EC 2.7.1.156). Genes: GGI59_000260 (A0A7W8XDF8)
  adenosylcob(III)inamide phosphate + GTP + H(+) = adenosylcob(III)inamide-GDP + diphosphate [RHEA:22712]
  adenosylcob(III)inamide + GTP = adenosylcob(III)inamide phosphate + GDP + H(+) [RHEA:15765]
  adenosylcob(III)inamide + ATP = adenosylcob(III)inamide phosphate + ADP + H(+) [RHEA:15769]
Step 7 of 7: adenosylcobinamide-GDP ribazoletransferase (EC 2.7.8.26). Genes: cobS (GGI59_000209, A0A7W8UJV7)
  alpha-ribazole 5'-phosphate + adenosylcob(III)inamide-GDP = adenosylcob(III)alamin 5'-phosphate + GMP + H(+) [RHEA:23560]
  alpha-ribazole + adenosylcob(III)inamide-GDP = adenosylcob(III)alamin + GMP + H(+) [RHEA:16049]

Not placed at a step:
Other members. Genes: cobD (GGI59_000249, A0A7W8UIH0), cobQ (GGI59_000264, A0A7W8UIH9), GGI59_002982 (A0A7W8UNK8), GGI59_002983 (A0A7W8UNP0), GGI59_002980 (A0A7W8XDM8), GGI59_002979 (A0A7W8XES7), GGI59_002981 (A0A7W8XEY8), GGI59_002978 (A0A7W8XFH0)

Pathway: adenosylcobalamin biosynthesis (cofactor biosynthesis) in Rhizobium lentis.
